AMP biosynthesis via de novo pathway in Neisseria weaveri

Class: Purine metabolism. Proteins placed by automatic annotation (unreviewed entries).

Sub-pathway: AMP from IMP
Step 1 of 2: adenylosuccinate synthase (EC 6.3.4.4). Genes: purA (NCTC12742_02022, A0A3S4ZAR7)
  IMP + L-aspartate + GTP = N(6)-(1,2-dicarboxyethyl)-AMP + GDP + phosphate + 2 H(+) [RHEA:15753]
Step 2 of 2: adenylosuccinate lyase (EC 4.3.2.2). Genes: purB (NCTC12742_01200, A0A448VND8)
  (2S)-2-[5-amino-1-(5-phospho-beta-D-ribosyl)imidazole-4-carboxamido]succinate = 5-amino-1-(5-phospho-beta-D-ribosyl)imidazole-4-carboxamide + fumarate [RHEA:23920]
  N(6)-(1,2-dicarboxyethyl)-AMP = fumarate + AMP [RHEA:16853]
